One subsystem of Gut microbiome atlas model msp_1826, a genome-scale metabolic model of unclassified Barnesiellaceae (metagenomic species pangenome msp_1826): 14 reactions.
The model file names no subsystems; reactions are grouped by the subsystem or pathway that their identifiers have in BiGG, VMH, KEGG or MetaCyc, so a group may be only a fragment of its pathway.

reaction | equation | compartment | EC | gene rule | PMID
5,6,7,8-Tetrahydrofolate:NAD+ oxidoreductase | NADH + H+ + Dihydrofolate => NAD + Tetrahydrofolate | cytosol | 1.5.1.3 | - | -
Formate:tetrahydrofolate ligase (ADP-forming) | ATP + Formate + Tetrahydrofolate => ADP + Phosphate + 10-Formyltetrahydrofolate | cytosol | 3.5.4.9, 6.3.4.3 | - | -
5,10-Methenyltetrahydrofolate 5-hydrolase(decyclizing) | H2O + 5-10-Methenyltetrahydrofolate <=> H+ + 10-Formyltetrahydrofolate | cytosol | 3.5.4.9, 6.3.4.3 | - | -
10-Formyltetrahydrofolate:L-methionyl-tRNA N-formyltransferase | 10-Formyltetrahydrofolate + L-Methionyl-tRNA => H+ + Tetrahydrofolate + N-Formylmethionyl-tRNA | cytosol | 2.1.2.9 | - | -
dihydrofolate reductase | 2 NADP + Tetrahydrofolate => 2 NADPH + 2 H+ + Folate | cytosol | 1.5.1.3 | - | -
5,6,7,8-Tetrahydrofolate:NAD+ oxidoreductase | 2 NAD + Tetrahydrofolate <=> 2 NADH + 2 H+ + Folate | cytosol | 1.5.1.3 | - | -
5,6,7,8-Tetrahydrofolate:NADP+ oxidoreductase | NADPH + H+ + Dihydrofolate => NADP + Tetrahydrofolate | cytosol | 1.5.1.3 | - | -
5,10-methylenetetrahydrofolate:NADP+ oxidoreductase | NADP + 5-10-Methylenetetrahydrofolate <=> NADPH + 5-10-Methenyltetrahydrofolate | cytosol | 1.5.1.5 | - | -
rxn03005 | H2O + 5-10-Methenyltetrahydrofolate + GAR => 2 H+ + Tetrahydrofolate + N-Formyl-GAR | cytosol | 2.1.2.2 | - | -
5-methyltetrahydrofolate:NADP+ oxidoreductase | NADPH + H+ + 5-10-Methylenetetrahydrofolate => NADP + 5-Methyltetrahydrofolate | cytosol | 1.5.1.20, 1.7.99.5 | - | -
Dihydrofolate:NAD+ oxidoreductase | NAD + Dihydrofolate => NADH + H+ + Folate | cytosol | 1.5.1.3 | - | -
Dihydrofolate:NADP+ oxidoreductase | NADP + Dihydrofolate => NADPH + H+ + Folate | cytosol | 1.5.1.3 | - | -
5-Formyltetrahydrofolate cyclo-ligase (ADP-forming) | ATP + 5-Formyltetrahydrofolate => ADP + Phosphate + 5-10-Methenyltetrahydrofolate | cytosol | 6.3.3.2 | - | -
5-methyltetrahydrofolate:NAD+ oxidoreductase | NADH + H+ + 5-10-Methylenetetrahydrofolate => NAD + 5-Methyltetrahydrofolate | cytosol | 1.5.1.20 | - | -

Subsystem: One carbon pool by folate